MapMan bin: Solute transport > carrier-mediated transport > DMT superfamily > NST-TPT group > nucleotide sugar transporter (UTR7)
Species: Davidia involucrata
Database: MapMan bin assignment (PLAZA 5.0)
Identifier: 24.2.1.1.8
Parent bin: Solute transport > carrier-mediated transport > DMT superfamily > NST-TPT group

Genes assigned to this bin (4):
- Dinv04088
- Dinv08636
- Dinv36485
- Dinv41481
